Organism: Paracoccus tibetensis. Proteins placed by automatic annotation (unreviewed entries).

Sub-pathway: heme A from heme O
Step 1 of 1: heme a synthase (EC 1.17.99.9). Genes: ctaA (SAMN05660710_01405, A0A1G5FGK0)
  Fe(II)-heme o + 2 A + H2O = Fe(II)-heme a + 2 AH2 [RHEA:63388]

Pathway: heme A biosynthesis (porphyrin-containing compound metabolism) in Paracoccus tibetensis.
